Hexose metabolism in Hymenobacter rigui

Class: Carbohydrate metabolism. Proteins placed by automatic annotation (unreviewed entries).

Member: aldose 1-epimerase (EC 5.1.3.3). Genes: EI291_12045 (A0A3R9PXN8), EI291_06595 (A0A428KV22)
  alpha-D-glucose = beta-D-glucose [RHEA:10264]
